Type I polyketide structures - Myxococcus stipitatus
KEGG pathway msd01052
Organism: Myxococcus stipitatus (Prokaryotes > Bacteria > Myxococcota > Myxococcus)
Derived from the reference map by orthology, which does not show that the pathway is active here.
Only part of this genome's gene assignments is listed here.
Class: Metabolism > Metabolism of terpenoids and polyketides

Genes:
  MYSTI_04322: myxalamid-type polyketide synthase MxaC [K16417]
